Redox homeostasis > tocopherol biosynthesis > tocopherol cyclase (VTE1/TC)
Brassica rapa, MapMan bin assignment (PLAZA 5.0)

Identifier: 10.6.5
Parent bin: Redox homeostasis > tocopherol biosynthesis

Genes assigned to this bin (1):
- BraA03t15200Z
